Pathway: Quorum sensing - Luteolibacter luteus
KEGG pathway luo02024
Organism: Luteolibacter luteus (Prokaryotes > Bacteria > Verrucomicrobiota > Luteolibacter)
Genes are placed on KEGG's reference pathway by orthology. The organism may not use every step.
Class: Cellular Processes > Cellular community - prokaryotes

Genes:
  trpE (HHL09_11155): anthranilate synthase component I [K01657; EC 4.1.3.27]
  HHL09_11150: aminodeoxychorismate/anthranilate synthase component II [K01658; EC 4.1.3.27]
  HHL09_23710: glycosyltransferase [K18101; EC 2.4.1.-]
  HHL09_07300: 3-deoxy-7-phosphoheptulonate synthase [K01626; EC 2.5.1.54]
  HHL09_08330: 3-deoxy-7-phosphoheptulonate synthase [K01626; EC 2.5.1.54]
  HHL09_18900: response regulator transcription factor [K07667]
  HHL09_06045: ABC transporter substrate-binding protein [K01999]
  HHL09_06050: branched-chain amino acid ABC transporter permease [K01997]
  HHL09_06055: branched-chain amino acid ABC transporter permease [K01998]
  HHL09_06060: ABC transporter ATP-binding protein [K01995]
  HHL09_06065: ABC transporter ATP-binding protein [K01996]
  HHL09_00510: DUF11 domain-containing protein [K20276]
  HHL09_05675: hypothetical protein [K20276]
  HHL09_06700: hypothetical protein [K20276]
  HHL09_14410: hypothetical protein [K20276]
  HHL09_15190: hypothetical protein [K20276]
  HHL09_06475: long-chain fatty acid--CoA ligase [K01897; EC 6.2.1.3]
  HHL09_08675: AMP-binding protein [K01897; EC 6.2.1.3]
  HHL09_16580: long-chain fatty acid--CoA ligase [K01897; EC 6.2.1.3]
  HHL09_16145: cyclic nucleotide-binding domain-containing protein [K10914]
  HHL09_16155: cyclic nucleotide-binding domain-containing protein [K10914]
  HHL09_16170: cyclic nucleotide-binding domain-containing protein [K10914]
  ribD (HHL09_12965): bifunctional diaminohydroxyphosphoribosylaminopyrimidine deaminase/5-amino-6-(5-phosphoribosylamino)uracil reductase RibD [K11752; EC 3.5.4.26, 1.1.1.193]
  HHL09_07790: efflux transporter outer membrane subunit [K18139]
  HHL09_15470: efflux transporter outer membrane subunit [K18139]
  HHL09_19250: TolC family protein [K18139]
  HHL09_20595: efflux transporter outer membrane subunit [K18139]
  HHL09_23660: efflux transporter outer membrane subunit [K18139]
  HHL09_18800: peptide ABC transporter substrate-binding protein [K15580]
  HHL09_18795: ABC transporter permease [K15581]
  HHL09_18790: ABC transporter permease [K15582]
  HHL09_19215: ABC transporter ATP-binding protein [K15583]
  HHL09_18820: ABC transporter ATP-binding protein [K02031]
  HHL09_22365: ABC transporter ATP-binding protein [K02032]
  HHL09_18825: ATP-binding cassette domain-containing protein [K02032]
  yidC (HHL09_07425): membrane protein insertase YidC [K03217]
  HHL09_07025: S8 family serine peptidase [K14645; EC 3.4.21.-]
  secD (HHL09_01695): protein translocase subunit SecD [K12257]
  HHL09_17615: preprotein translocase subunit SecE [K03073]
  secG (HHL09_16560): preprotein translocase subunit SecG [K03075]
  secY (HHL09_09630): preprotein translocase subunit SecY [K03076]
  yajC (HHL09_01690): preprotein translocase subunit YajC [K03210]
  secA (HHL09_23815): preprotein translocase subunit SecA [K03070; EC 7.4.2.8]
  ftsY (HHL09_23325): signal recognition particle-docking protein FtsY [K03110]
  ffh (HHL09_02080): signal recognition particle protein [K03106; EC 3.6.5.4]
  HHL09_06955: phospholipase C, phosphocholine-specific [K01114; EC 3.1.4.3]
